One subsystem of AGORA2 Clostridioides difficile ERR1204032, a genome-scale metabolic model of Clostridioides difficile ERR1204032, version 2.01: 18 reactions and 7 genes.

1. Hydrolysis of L-alanyl-L-aspartate, EC 3.4.11.23
   L-alanyl-L-aspartate + H2O <=> L-alanine + L-aspartate  (cytosol)
   Genes: (ERR1204032.contigs.RAST.CDS.3252 or ERR1204032.contigs.RAST.CDS.326) or ERR1204032.contigs.RAST.CDS.1734 or (ERR1204032.contigs.RAST.CDS.3326 or ERR1204032.contigs.RAST.CDS.3474 or ERR1204032.contigs.RAST.CDS.2241) or ERR1204032.contigs.RAST.CDS.2611

2. Hydrolysis of L-alanyl-L-glutamine, EC 3.4.11.23
   L-alanyl-L-glutamine + H2O <=> L-alanine + L-glutamine  (cytosol)
   Genes: (ERR1204032.contigs.RAST.CDS.3252 or ERR1204032.contigs.RAST.CDS.326) or ERR1204032.contigs.RAST.CDS.1734 or (ERR1204032.contigs.RAST.CDS.3474 or ERR1204032.contigs.RAST.CDS.3326 or ERR1204032.contigs.RAST.CDS.2241) or ERR1204032.contigs.RAST.CDS.2611

3. Hydrolysis of L-alanyl-L-glutamate, EC 3.4.11.23
   L-alanyl-L-glutamate + H2O <=> L-alanine + L-glutamate  (cytosol)
   Genes: (ERR1204032.contigs.RAST.CDS.3252 or ERR1204032.contigs.RAST.CDS.326) or ERR1204032.contigs.RAST.CDS.1734 or (ERR1204032.contigs.RAST.CDS.2241 or ERR1204032.contigs.RAST.CDS.3326 or ERR1204032.contigs.RAST.CDS.3474) or ERR1204032.contigs.RAST.CDS.2611

4. Hydrolysis of L-alanylglycine, EC 3.4.11.23
   L-alanylglycine + H2O <=> L-alanine + Glycine  (cytosol)
   Genes: (ERR1204032.contigs.RAST.CDS.3252 or ERR1204032.contigs.RAST.CDS.326) or ERR1204032.contigs.RAST.CDS.1734 or (ERR1204032.contigs.RAST.CDS.3326 or ERR1204032.contigs.RAST.CDS.3474 or ERR1204032.contigs.RAST.CDS.2241) or ERR1204032.contigs.RAST.CDS.2611

5. Hydrolysis of L-alanyl-L-histidine, EC 3.4.11.23
   L-alanyl-L-histidine + H2O <=> L-alanine + L-histidine  (cytosol)
   Genes: (ERR1204032.contigs.RAST.CDS.3252 or ERR1204032.contigs.RAST.CDS.326) or ERR1204032.contigs.RAST.CDS.1734 or (ERR1204032.contigs.RAST.CDS.2241 or ERR1204032.contigs.RAST.CDS.3326 or ERR1204032.contigs.RAST.CDS.3474) or ERR1204032.contigs.RAST.CDS.2611

6. Hydrolysis of L-alanyl-L-leucine, EC 3.4.11.23
   L-alanyl-L-leucine + H2O <=> L-alanine + L-leucine  (cytosol)
   Genes: (ERR1204032.contigs.RAST.CDS.326 or ERR1204032.contigs.RAST.CDS.3252) or ERR1204032.contigs.RAST.CDS.1734 or (ERR1204032.contigs.RAST.CDS.2241 or ERR1204032.contigs.RAST.CDS.3474 or ERR1204032.contigs.RAST.CDS.3326) or ERR1204032.contigs.RAST.CDS.2611

7. Hydrolysis of L-alanyl-L-threonine, EC 3.4.11.23
   L-alanyl-L-threonine + H2O <=> L-alanine + L-threonine  (cytosol)
   Genes: (ERR1204032.contigs.RAST.CDS.326 or ERR1204032.contigs.RAST.CDS.3252) or ERR1204032.contigs.RAST.CDS.1734 or (ERR1204032.contigs.RAST.CDS.3326 or ERR1204032.contigs.RAST.CDS.3474 or ERR1204032.contigs.RAST.CDS.2241) or ERR1204032.contigs.RAST.CDS.2611

8. Hydrolysis of L-methionyl-L-alanine, EC 3.4.11.23
   H2O + L-methionyl-L-alanine <=> L-alanine + L-methionine  (cytosol)
   Genes: (ERR1204032.contigs.RAST.CDS.326 or ERR1204032.contigs.RAST.CDS.3252) or ERR1204032.contigs.RAST.CDS.1734 or (ERR1204032.contigs.RAST.CDS.2241 or ERR1204032.contigs.RAST.CDS.3474 or ERR1204032.contigs.RAST.CDS.3326) or ERR1204032.contigs.RAST.CDS.2611

9. Hydrolysis of Glycyl-L-methionine, EC 3.4.11.23
   Glycyl-L-methionine + H2O <=> Glycine + L-methionine  (cytosol)
   Genes: (ERR1204032.contigs.RAST.CDS.3252 or ERR1204032.contigs.RAST.CDS.326) or ERR1204032.contigs.RAST.CDS.1734 or (ERR1204032.contigs.RAST.CDS.2241 or ERR1204032.contigs.RAST.CDS.3474 or ERR1204032.contigs.RAST.CDS.3326) or ERR1204032.contigs.RAST.CDS.2611

10. Hydrolysis of Glycyl-L-asparagine, EC 3.4.11.23
   Glycyl-L-asparagine + H2O <=> L-asparagine + Glycine  (cytosol)
   Genes: (ERR1204032.contigs.RAST.CDS.326 or ERR1204032.contigs.RAST.CDS.3252) or ERR1204032.contigs.RAST.CDS.1734 or (ERR1204032.contigs.RAST.CDS.2241 or ERR1204032.contigs.RAST.CDS.3474 or ERR1204032.contigs.RAST.CDS.3326) or ERR1204032.contigs.RAST.CDS.2611

11. Hydrolysis of Glycyl-L-aspartate, EC 3.4.11.23
   Glycyl-L-aspartate + H2O <=> L-aspartate + Glycine  (cytosol)
   Genes: (ERR1204032.contigs.RAST.CDS.3252 or ERR1204032.contigs.RAST.CDS.326) or ERR1204032.contigs.RAST.CDS.1734 or (ERR1204032.contigs.RAST.CDS.2241 or ERR1204032.contigs.RAST.CDS.3326 or ERR1204032.contigs.RAST.CDS.3474) or ERR1204032.contigs.RAST.CDS.2611

12. Hydrolysis of Glycyl-L-glutamine, EC 3.4.11.23
   Glycyl-L-glutamine + H2O <=> L-glutamine + Glycine  (cytosol)
   Genes: (ERR1204032.contigs.RAST.CDS.3252 or ERR1204032.contigs.RAST.CDS.326) or ERR1204032.contigs.RAST.CDS.1734 or (ERR1204032.contigs.RAST.CDS.2241 or ERR1204032.contigs.RAST.CDS.3326 or ERR1204032.contigs.RAST.CDS.3474) or ERR1204032.contigs.RAST.CDS.2611

13. Hydrolysis of Glycyl-L-glutamate, EC 3.4.11.23
   Glycyl-L-glutamate + H2O <=> L-glutamate + Glycine  (cytosol)
   Genes: (ERR1204032.contigs.RAST.CDS.326 or ERR1204032.contigs.RAST.CDS.3252) or ERR1204032.contigs.RAST.CDS.1734 or (ERR1204032.contigs.RAST.CDS.3474 or ERR1204032.contigs.RAST.CDS.3326 or ERR1204032.contigs.RAST.CDS.2241) or ERR1204032.contigs.RAST.CDS.2611

14. Hydrolysis of Glycylleucine, EC 3.4.11.2
   Glycylleucine + H2O <=> Glycine + L-leucine  (cytosol)
   Genes: (ERR1204032.contigs.RAST.CDS.326 or ERR1204032.contigs.RAST.CDS.3252) or ERR1204032.contigs.RAST.CDS.1734 or (ERR1204032.contigs.RAST.CDS.3326 or ERR1204032.contigs.RAST.CDS.3474 or ERR1204032.contigs.RAST.CDS.2241) or ERR1204032.contigs.RAST.CDS.2611

15. Hydrolysis of Glycylphenylalanine, EC 3.4.11.2
   Glycylphenylalanine + H2O <=> Glycine + L-phenylalanine  (cytosol)
   Genes: (ERR1204032.contigs.RAST.CDS.326 or ERR1204032.contigs.RAST.CDS.3252) or ERR1204032.contigs.RAST.CDS.1734 or (ERR1204032.contigs.RAST.CDS.2241 or ERR1204032.contigs.RAST.CDS.3326 or ERR1204032.contigs.RAST.CDS.3474) or ERR1204032.contigs.RAST.CDS.2611

16. Hydrolysis of Prolylglycine, EC 3.4.13.18
   Glycylproline + H2O <=> Glycine + L-proline  (cytosol)
   Genes: (ERR1204032.contigs.RAST.CDS.3252 or ERR1204032.contigs.RAST.CDS.326) or ERR1204032.contigs.RAST.CDS.1734 or (ERR1204032.contigs.RAST.CDS.3474 or ERR1204032.contigs.RAST.CDS.3326 or ERR1204032.contigs.RAST.CDS.2241) or ERR1204032.contigs.RAST.CDS.2611

17. Hydrolysis of Glycyl-L-tyrosine, EC 3.4.11.23
   Glycyl-L-tyrosine + H2O <=> Glycine + L-tyrosine  (cytosol)
   Genes: (ERR1204032.contigs.RAST.CDS.3252 or ERR1204032.contigs.RAST.CDS.326) or ERR1204032.contigs.RAST.CDS.1734 or (ERR1204032.contigs.RAST.CDS.2241 or ERR1204032.contigs.RAST.CDS.3326 or ERR1204032.contigs.RAST.CDS.3474) or ERR1204032.contigs.RAST.CDS.2611

18. Gly-Cys aminopeptidase
   Gly-Cys + H2O => L-cysteine + Glycine  (cytosol)
   Genes: (ERR1204032.contigs.RAST.CDS.326 or ERR1204032.contigs.RAST.CDS.3252) or ERR1204032.contigs.RAST.CDS.1734 or (ERR1204032.contigs.RAST.CDS.3326 or ERR1204032.contigs.RAST.CDS.3474 or ERR1204032.contigs.RAST.CDS.2241) or ERR1204032.contigs.RAST.CDS.2611

Genes: ERR1204032.contigs.RAST.CDS.3252, ERR1204032.contigs.RAST.CDS.326, ERR1204032.contigs.RAST.CDS.1734, ERR1204032.contigs.RAST.CDS.3326, ERR1204032.contigs.RAST.CDS.3474, ERR1204032.contigs.RAST.CDS.2241, ERR1204032.contigs.RAST.CDS.2611

Subsystem: Peptide metabolism